A KEGG organism pathway
Organism: Streptomyces prasinus (Prokaryotes > Bacteria > Actinomycetota > Streptomyces)
Genes are placed on KEGG's reference pathway by orthology. The organism may not use every step.

## Reactions
* L-4-Hydroxyphenylglycine + L-Arginine + L-Serine => Nocardicin G. 5 ATP + 3 L-4-Hydroxyphenylglycine + L-Arginine + L-Serine + H2O <=> 5 AMP + 5 Diphosphate + Nocardicin G + L-4-Hydroxyphenylglycyl-L-arginine (R10880). Catalysed by MbtH protein: CP972_31555, CP972_04255, CP972_04295.
* L-Aspartate => 4-Phospho-L-aspartate. ATP + L-Aspartate <=> ADP + 4-Phospho-L-aspartate (R00480, EC 2.7.2.4). Catalysed by aspartate kinase: CP972_19435.
* Sulfate => Adenylyl sulfate. ATP + Sulfate <=> Diphosphate + Adenylyl sulfate (R00529, EC 2.7.7.4). Catalysed by sulfate adenylyltransferase subunit 1: CP972_28415; sulfate adenylyltransferase subunit 2: cysD (CP972_28420).
* Pyruvate + L-Aspartate 4-semialdehyde => (2S,4S)-4-Hydroxy-2,3,4,5-tetrahydrodipicolinate. L-Aspartate 4-semialdehyde + Pyruvate <=> (2S,4S)-4-Hydroxy-2,3,4,5-tetrahydrodipicolinate + H2O (R10147, EC 4.3.3.7). Catalysed by 4-hydroxy-tetrahydrodipicolinate synthase: CP972_08565, dapA (CP972_08655), dapA (CP972_25960), CP972_29510.
* (2S,4S)-4-Hydroxy-2,3,4,5-tetrahydrodipicolinate => 2,3,4,5-Tetrahydrodipicolinate. 2,3,4,5-Tetrahydrodipicolinate + NAD+ + H2O <=> (2S,4S)-4-Hydroxy-2,3,4,5-tetrahydrodipicolinate + NADH + H+ (R04198, EC 1.17.1.8). Catalysed by 4-hydroxy-tetrahydrodipicolinate reductase: CP972_25935.
* (2S,4S)-4-Hydroxy-2,3,4,5-tetrahydrodipicolinate => 2,3,4,5-Tetrahydrodipicolinate. 2,3,4,5-Tetrahydrodipicolinate + NADP+ + H2O <=> (2S,4S)-4-Hydroxy-2,3,4,5-tetrahydrodipicolinate + NADPH + H+ (R04199, EC 1.17.1.8). Catalysed by 4-hydroxy-tetrahydrodipicolinate reductase: CP972_25935.

## Other genes on the map
* CP972_12530: aspartate-semialdehyde dehydrogenase [K00133; EC 1.2.1.11]
* CP972_19440: aspartate-semialdehyde dehydrogenase [K00133; EC 1.2.1.11]

Name of this pathway: Monobactam biosynthesis - Streptomyces prasinus
KEGG pathway spra00261
Class: Metabolism > Biosynthesis of other secondary metabolites

Monobactams are beta-lactam antibiotics containing a monocyclic beta-lactam nucleus, which is structurally different from penicillin and cephalosporin core structures with another fused ring. This diagram shows biosynthesis of nocardicin A, a naturally occurring monobactam, via the pentapeptide formed by condensation of L-4-hydroxyphenylglycine (L-pHPG), L-arginine and L-serine. Other naturally occurring monobactams are also shown but the biosynthetic pathway is not yet fully characterized. Sulfazecin and other 3-aminomonobactamic acid derivatives are derived from serine or threonine, and tabtoxinine-beta-lactam is a phytotoxin. Aztreonam, a synthetic monobactam originally isolated as SQ 26,180 from Chromobacterium violaceum, is the first clinically used monobactam.
